Multi-process regulation > UPR (Unfolded Protein Response) signalling > IRE1-bZIP60 pathway > transcription factor (bZIP60)
Setaria viridis, MapMan bin assignment (PLAZA 5.0)

Identifier: 27.11.1.2
Parent bin: Multi-process regulation > UPR (Unfolded Protein Response) signalling > IRE1-bZIP60 pathway

Genes assigned to this bin (2):
- LOC117852898 (bZIP transcription factor 50)
- LOC117863187 (bZIP transcription factor 50)
